Response to Aluminum stress

Organism: Physcomitrella patens
Source: Plant Reactome R-PPA-9639136; GO: response to aluminum ion (GO:0010044)

Inferred computationally, by protein orthology, from the curated rice pathway; names of forms and residue numbers follow that pathway's proteins.

Parent pathway: Response to heavy metals

Steps (the source gives no order; links and order are inferred where one step's product is used by another):

Reaction 1: Influx of Al3+
Al3+ [extracellular region] -> Al3+ [cytosol]
Catalysed by: Homologues of NRAMP1 [plasma membrane], aluminum ion transmembrane transporter activity
Where:
  Al3+ = aluminium(3+)
  Homologues of NRAMP1 = any of LOC112290166, LOC112279552
Leads to: step 2

Reaction 2: Sequesteration of Al
Al3+ [cytosol] -> Al3+ [plant-type vacuole lumen]
Catalysed by: LOC112278969 [plant-type vacuole membrane], ABC-type transporter activity

Reaction 3: Efflux of UDP-Glucose
UDP-Glc [cytosol] -> UDP-Glc [extracellular region]
Catalysed by: STAR1:STAR2 [plasma membrane], UDP-glucose transmembrane transporter activity
Where:
  UDP-Glc = UDP-alpha-D-glucose(2-)
  STAR1:STAR2 = complex of LOC112280875, LOC112273545

Reaction 4: Influx of Mg++
Mg2+ [extracellular region] -> Mg2+ [cytosol]
Catalysed by: LOC112279128 [plasma membrane], magnesium ion transmembrane transporter activity

Reaction 5: Efflux of citrate
CIT [cytosol] -> CIT [extracellular region]
Catalysed by: Homologues of FRDL2 [plasma membrane], citrate transmembrane transporter activity
Where:
  CIT = citrate(3-)
  Homologues of FRDL2 = any of LOC112283900, LOC112277293, LOC112275694

Members (9): LOC112273545, LOC112275694, LOC112277293, LOC112278969, LOC112279128, LOC112279552, LOC112280875, LOC112283900, LOC112290166